Organism: Photorhabdus cinerea. Proteins placed by automatic annotation (unreviewed entries).

Sub-pathway: L-asparagine from L-aspartate (ammonia route)
Step 1 of 1: aspartate--ammonia ligase (EC 6.3.1.1). Genes: asnA (C5469_07020, A0A7X5TGZ2)
  L-aspartate + NH4(+) + ATP = L-asparagine + AMP + diphosphate + H(+) [RHEA:11372]

Pathway: L-asparagine biosynthesis (amino-acid biosynthesis) in Photorhabdus cinerea.
